Organism: Coprobacter fastidiosus JCM 33896, genome GCF_030296935.1 (Bacteroidota); 6 of 10 orthologous groups of one pathway present.

- ThrA, Homoserine dehydrogenase (COG0460; EC 1.1.1.3): QUE35_RS06620 (WP_022600397.1, 811 aa)
- MetA, Homoserine O-succinyltransferase (COG1897; EC 2.3.1.46): QUE35_RS12835 (WP_022602142.1, 305 aa)
- MET17, O-acetylhomoserine sulfhydrylase (COG2873; EC 2.5.1.49): QUE35_RS00115 (WP_022602534.1, 427 aa), QUE35_RS12850 (WP_022602148.1, 429 aa)
- MetH1, Methionine synthase I (cobalamin-dependent), methyltransferase domain (COG0646; EC 2.1.1.13): QUE35_RS00625 (WP_081705557.1, 1231 aa)
- MetH2, Methionine synthase I, cobalamin-binding domain (COG1410; EC 2.1.1.13): QUE35_RS00625 (WP_081705557.1, 1231 aa)
- MetK, S-adenosylmethionine synthetase (COG0192; EC 2.5.1.6): QUE35_RS08830 (WP_009318308.1, 430 aa)
Not found in this genome: MetC (COG0626), MET2 (COG2021), MetE (COG0620), MetK2 (COG1812)

Pathway or system: Methionine biosynthesis.
